L-arginine biosynthesis in Spirochaeta isovalerica

Class: Amino-acid biosynthesis. Proteins placed by automatic annotation (unreviewed entries).

Sub-pathway: N(2)-acetyl-L-ornithine from L-glutamate
Step 1 of 4: amino-acid N-acetyltransferase (EC 2.3.1.1). Genes: HNR50_001316 (A0A841RAE1)
  L-glutamate + acetyl-CoA = N-acetyl-L-glutamate + CoA + H(+) [RHEA:24292]
Step 1 of 4: amino-acid N-acetyltransferase (EC 2.3.1.1); glutamate N-acetyltransferase (EC 2.3.1.35). Genes: argJ (HNR50_001129, A0A841R7W9)
  L-glutamate + acetyl-CoA = N-acetyl-L-glutamate + CoA + H(+) [RHEA:24292]
  N(2)-acetyl-L-ornithine + L-glutamate = N-acetyl-L-glutamate + L-ornithine [RHEA:15349]
Step 3 of 4: N-acetyl-gamma-glutamyl-phosphate reductase (EC 1.2.1.38). Genes: argC (HNR50_004201, A0A841RGI4)
  N-acetyl-L-glutamate 5-semialdehyde + phosphate + NADP(+) = N-acetyl-L-glutamyl 5-phosphate + NADPH + H(+) [RHEA:21588]

Sub-pathway: carbamoyl phosphate from bicarbonate
Step 1 of 1: carbamoyl-phosphate synthase (glutamine-hydrolyzing) (EC 6.3.5.5). Genes: carA (HNR50_000673, A0A841R7M5)
  hydrogencarbonate + L-glutamine + 2 ATP + H2O = carbamoyl phosphate + L-glutamate + 2 ADP + phosphate + 2 H(+) [RHEA:18633]
  L-glutamine + H2O = L-glutamate + NH4(+) [RHEA:15889]

Sub-pathway: L-arginine from L-ornithine and carbamoyl phosphate
Step 2 of 3: argininosuccinate synthase (EC 6.3.4.5). Genes: argG (HNR50_004204, A0A841RAT8)
  L-citrulline + L-aspartate + ATP = 2-(N(omega)-L-arginino)succinate + AMP + diphosphate + H(+) [RHEA:10932]
Step 3 of 3: argininosuccinate lyase (EC 4.3.2.1). Genes: argH (HNR50_003851, A0A841RIN1)
  2-(N(omega)-L-arginino)succinate = fumarate + L-arginine [RHEA:24020]

Not placed at a step:
Other members. Genes: argR (HNR50_004200, A0A841RHL2)
